One subsystem of AGORA2 Lachnospiraceae nov ERR1022342, a genome-scale metabolic model of Lachnospiraceae nov ERR1022342, version 2.01: 12 reactions and 17 genes.
Reactions are grouped by the subsystem they have in other AGORA2 strains.

1. Carbamoyl-Phosphate Synthase (Glutamine-Hydrolysing), EC 6.3.5.5
   2 ATP + L-glutamine + H2O + Bicarbonate -> 2 ADP + Carbamoyl phosphate + L-glutamate + 2 H+ + phosphate  (cytoplasm)
   Genes: ERR1022342.contigs.RAST.CDS.1248 and ERR1022342.contigs.RAST.CDS.1249
   Rhea 18636; KEGG R00575; MetaNetX MNXR96485

2. aspartate carbamoyltransferase, EC 2.1.3.2
   L-aspartate + Carbamoyl phosphate -> N-Carbamoyl-L-aspartate + H+ + phosphate  (cytoplasm)
   Genes: ERR1022342.contigs.RAST.CDS.1129 or ERR1022342.contigs.RAST.CDS.1130
   Rhea 20016; KEGG R01397; MetaNetX MNXR96080

3. Dihydroorotase, EC 3.5.2.3
   (S)-dihydroorotate + H2O <-> N-Carbamoyl-L-aspartate + H+  (cytoplasm)
   Genes: ERR1022342.contigs.RAST.CDS.1743
   Rhea 24299; KEGG R01993; MetaNetX MNXR97428

4. CTP Synthase (Glutamine), EC 6.3.4.2
   ATP + L-glutamine + H2O + UTP -> ADP + CTP + L-glutamate + 2 H+ + phosphate  (cytoplasm)
   Genes: ERR1022342.contigs.RAST.CDS.2646
   Rhea 26429; KEGG R00573; MetaNetX MNXR96945

5. dihydoorotic acid dehydrogenase (quinone8), EC 1.3.5.2
   (S)-dihydroorotate + Ubiquinone-8 -> Orotate + Ubiquinol-8  (cytoplasm)
   Genes: ERR1022342.contigs.RAST.CDS.1744 and ERR1022342.contigs.RAST.CDS.1745
   MetaNetX MNXR68704

6. Orotidine-5-phosphate pyrophosphate phosphoribosyltransferase, EC 2.4.2.10
   Orotate + 5-Phospho-alpha-D-ribose 1-diphosphate -> Orotidine 5-phosphate + Diphosphate  (cytoplasm)
   Genes: ERR1022342.contigs.RAST.CDS.1221
   MetaNetX MNXR69599

7. Orotidine-5-Phosphate Decarboxylase, EC 4.1.1.23
   H+ + Orotidine 5-phosphate -> CO2 + UMP  (cytoplasm)
   Genes: ERR1022342.contigs.RAST.CDS.1215
   Rhea 11599; KEGG R00965; MetaNetX MNXR102190

8. dihydroorotic acid (menaquinone-8), EC 1.3.5.2
   (S)-dihydroorotate + Menaquinone 8 -> Menaquinol 8 + Orotate  (cytoplasm)
   Genes: ERR1022342.contigs.RAST.CDS.1745 and ERR1022342.contigs.RAST.CDS.1744
   MetaNetX MNXR26702

9. Uridine Kinase (ATP:Uridine), EC 2.7.1.213, 2.7.1.48
   ATP + Uridine -> ADP + H+ + UMP  (cytoplasm)
   Genes: ERR1022342.contigs.RAST.CDS.2010
   KEGG R00964; MetaNetX MNXR105162

10. uridine kinase (GTP:Uridine), EC 2.7.1.48
   GTP + Uridine -> GDP + H+ + UMP  (cytoplasm)
   Genes: ERR1022342.contigs.RAST.CDS.2010
   KEGG R00968; MetaNetX MNXR105163

11. uridine kinase (ITP:Uridine), EC 2.7.1.48
   ITP(3-) + Uridine -> H+ + IDP(3-) + UMP  (cytoplasm)
   Genes: ERR1022342.contigs.RAST.CDS.2010
   KEGG R00970; MetaNetX MNXR105164

12. yUMP synthetase, EC 4.2.1.70
   alpha-D-Ribose 5-phosphate + uracil <-> H2O + Pseudouridine 5-phosphate  (cytoplasm)
   Genes: (ERR1022342.contigs.RAST.CDS.2514 and (ERR1022342.contigs.RAST.CDS.1771 or ERR1022342.contigs.RAST.CDS.1521)) or unknown genes and ERR1022342.contigs.RAST.CDS.2962 and ERR1022342.contigs.RAST.CDS.3005 and ERR1022342.contigs.RAST.CDS.2965)
   MetaNetX MNXR70083

Genes: ERR1022342.contigs.RAST.CDS.1129, ERR1022342.contigs.RAST.CDS.1130, ERR1022342.contigs.RAST.CDS.1248, ERR1022342.contigs.RAST.CDS.1249, ERR1022342.contigs.RAST.CDS.2646, ERR1022342.contigs.RAST.CDS.1744, ERR1022342.contigs.RAST.CDS.1745, ERR1022342.contigs.RAST.CDS.1743, ERR1022342.contigs.RAST.CDS.1215, ERR1022342.contigs.RAST.CDS.1221, ERR1022342.contigs.RAST.CDS.2010, ERR1022342.contigs.RAST.CDS.2514, ERR1022342.contigs.RAST.CDS.1771, ERR1022342.contigs.RAST.CDS.1521, ERR1022342.contigs.RAST.CDS.2962, ERR1022342.contigs.RAST.CDS.3005, ERR1022342.contigs.RAST.CDS.2965

Subsystem: Pyrimidine synthesis